Pathway: Bacterial secretion system - Acetobacter oryzifermentans
KEGG pathway asv03070
Organism: Acetobacter oryzifermentans (Prokaryotes > Bacteria > Alphaproteobacteria > Acetobacter)
Projected from a reference pathway through KEGG orthologs, so not all of it need apply to this organism.
Only part of this genome's gene assignments is listed here.
Class: Environmental Information Processing > Membrane transport

Genes:
WG31_12980: preprotein translocase subunit SecA [K03070; EC 7.4.2.8]
WG31_05280: preprotein translocase subunit SecY [K03076]
WG31_08875: RNA-binding protein [K03106; EC 3.6.5.4]
